EMBL GEMs Desulfovibrio alcoholivorans DSM 5433: Pentose phosphate pathway
Organism: Desulfovibrio alcoholivorans DSM 5433
12 reactions and 11 genes.
The model file names no subsystems; reactions are grouped by the subsystem or pathway that their identifiers have in BiGG, VMH, KEGG or MetaCyc, so a group may be only a fragment of its pathway.

1. Glucose 6-phosphate dehydrogenase (G6PDH2r), EC 1.1.1.49
   D-Glucose 6-phosphate + Nicotinamide adenine dinucleotide phosphate <-> 6-phospho-D-glucono-1,5-lactone + H+ + Nicotinamide adenine dinucleotide phosphate - reduced  (cytosol)
   Genes: WP_029457486.1

2. 6-phosphogluconolactonase (PGL), EC 3.1.1.31
   6-phospho-D-glucono-1,5-lactone + H2O -> 6-Phospho-D-gluconate + H+  (cytosol)
   Genes: WP_029457484.1

3. Phosphogluconate dehydrogenase (GND), EC 1.1.1.44
   6-Phospho-D-gluconate + Nicotinamide adenine dinucleotide phosphate -> CO2 + Nicotinamide adenine dinucleotide phosphate - reduced + D-Ribulose 5-phosphate  (cytosol)
   Genes: WP_029457488.1

4. Ribulose 5-phosphate 3-epimerase (RPE), EC 5.1.3.1
   D-Ribulose 5-phosphate <-> D-Xylulose 5-phosphate  (cytosol)
   Genes: WP_029460349.1

5. Transketolase (TKT1), EC 2.2.1.1
   Alpha-D-Ribose 5-phosphate + D-Xylulose 5-phosphate <-> Glyceraldehyde 3-phosphate + Sedoheptulose 7-phosphate  (cytosol)
   Genes: WP_029460845.1 or (WP_052360244.1 and WP_084158855.1)

6. Transaldolase (TALA), EC 2.2.1.2
   Glyceraldehyde 3-phosphate + Sedoheptulose 7-phosphate <-> D-Erythrose 4-phosphate + D-Fructose 6-phosphate  (cytosol)
   Genes: WP_029460510.1

7. Transketolase (TKT2), EC 2.2.1.1
   D-Erythrose 4-phosphate + D-Xylulose 5-phosphate <-> D-Fructose 6-phosphate + Glyceraldehyde 3-phosphate  (cytosol)
   Genes: WP_029460845.1 or (WP_052360244.1 and WP_084158855.1)

8. Phosphofructokinase (s7p) (PFK_3), EC 2.7.1.11
   ATP + Sedoheptulose 7-phosphate -> ADP + H+ + Sedoheptulose 1,7-bisphosphate  (cytosol)

9. Sedoheptulose-bisphosphatase (SBP), EC 3.1.3.37
   H2O + Sedoheptulose 1,7-bisphosphate -> Phosphate + Sedoheptulose 7-phosphate  (cytosol)
   Genes: WP_029458934.1

10. Ribose-5-phosphate isomerase (RPI), EC 5.3.1.6
   Alpha-D-Ribose 5-phosphate <-> D-Ribulose 5-phosphate  (cytosol)
   Genes: WP_029460511.1 or WP_029460846.1

11. Glucose 6 phosphate isomerase (G6PI), EC 5.3.1.9
   D-Glucose 6-phosphate <-> Beta D glucose 6 phosphate  (cytosol)

12. Beta-D-Glucose-6-phosphate NADP+ 1-oxoreductase (G6PBDH), EC 1.1.1.49
   Nicotinamide adenine dinucleotide phosphate + Beta D glucose 6 phosphate -> 6-phospho-D-glucono-1,5-lactone + H+ + Nicotinamide adenine dinucleotide phosphate - reduced  (cytosol)
   Genes: WP_029457486.1

Genes: WP_029457486.1, WP_029457488.1, WP_029457484.1, WP_029460349.1, WP_029460511.1, WP_029460846.1, WP_029458934.1, WP_029460510.1, WP_029460845.1, WP_052360244.1, WP_084158855.1